Pathway: Apoptosis - fly - Balaenoptera acutorostrata scammoni (minke whale)
KEGG pathway bacu04214
Organism: Balaenoptera acutorostrata scammoni (minke whale) (Eukaryotes > Animals > Mammals > Artiodactyla)
Derived from the reference map by orthology, which does not show that the pathway is active here.
Class: Cellular Processes > Cell growth and death

Apoptosis, or programmed cell death, is a critical factor in homeostasis in all multicellular organisms, playing a crucial role in removing excess unwanted cells without stimulation of an immune response. Caspases are the central components of the apoptotic response. In Drosophila, Dark promotes activation of the initiator caspase Dronc. Drosophila inhibitor of apoptosis protein 1 (DIAP1) inhibits Dronc and the effector caspases Drice and Dcp-1. RHG family proteins such as Rpr, Hid, Grim, Sickle, and Jafrac-2 promote cell death, in part by disrupting DIAP1's ability to inhibit caspase activity. Proapoptotic proteins such as caspases and RHG proteins are regulated through multiple pathways. The Drosophila steroid hormone ecdysone mediates cell death by controling the up-regulation of a number of proapoptotic genes. Cytotoxic stress such as DNA damage can activate P53, which in turn induces the expression of RHG genes. Eiger can initiate cell death through an IAP-sensitive cell death pathway via JNK signaling. Hid, a member of the RHG family, is negatively regulated by the epidermal growth factor (EGF) receptor-dependent survival signaling and positively regulated by the tumor suppressors Hippo, Salvador, and Warts.

Interactions and regulation (reference wiring, genes placed by orthology):
- ELF2/ELF4/ELF1 induces expression of CASP7.
- PRDX4/PRDX2 inhibits XIAP.
- XIAP inhibits CASP7 and TRAF4.
- CASP7 inhibits BTF3L4/BTF3, LMNB2/LMNB1, EIF5 and PARP1.
- TRAF4 activates MAP3K5.
- MAP3K5 indirectly activates MAPK8/MAPK9/MAPK10.
- MAPK8/MAPK9/MAPK10 activates JUN/103014668 [JUN] by phosphorylation.
- JUN/103014668 [JUN] induces expression of DUSP10.
- DUSP10 inhibits MAPK8/MAPK9/MAPK10.
- EIF2AK3 activates ATF4.
- ATF4 inhibits and represses expression of XIAP.
- HTRA2 inhibits XIAP.
- CASP8 activates CASP7.
- EGFR activates KRAS.
- KRAS activates BRAF.
- BRAF activates MAPK1/MAPK3.
- The complex of STK3 + SAV1 + LATS2/LATS1 inhibits and represses expression of XIAP.
- ATM activates TP63.
- ATR activates TP63.
- TRAF6 activates the complex of TAB2 + MAP3K7.
- MAP3K7 activates MAP2K7 by phosphorylation.
- MAP2K7 activates MAPK8/MAPK9/MAPK10 by phosphorylation.

Genes:
- BTF3L4 (103014849): nascent polypeptide-associated complex subunit beta [K01527]
- BTF3 (103015377): nascent polypeptide-associated complex subunit beta [K01527]
- APAF1 (103006029): apoptotic peptidase activating factor 1 [K02084]
- BOK (103014116): Bcl-2-related ovarian killer protein [K02561]
- TRAF6 (103018592): TNF receptor associated factor 6 [K03175; EC 2.3.2.27]
- EIF5 (103000524): translation initiation factor 5 [K03262]
- PRDX4 (103002222): peroxiredoxin 4 [K03386; EC 1.11.1.24]
- PRDX2 (103003174): peroxiredoxin 2 [K03386; EC 1.11.1.24]
- EGFR (103017029): epidermal growth factor receptor [K04361; EC 2.7.10.1]
- BRAF (103002372): B-Raf proto-oncogene, serine/threonine kinase [K04365; EC 2.7.11.1]
- MAPK1 (102999619): mitogen-activated protein kinase 1 [K04371; EC 2.7.11.24]
- MAPK3 (103002590): mitogen-activated protein kinase 3 [K04371; EC 2.7.11.24]
- ATF4 (103017770): activating transcription factor 4 [K04374]
- CASP7 (103013605): caspase 7 [K04397; EC 3.4.22.60]
- CASP8 (103004642): caspase 8 [K04398; EC 3.4.22.61]
- TAB2 (102997501): TGF-beta activated kinase 1/MAP3K7 binding protein 2 [K04404]
- STK3 (103012811): serine/threonine kinase 3 [K04412]
- MAP3K5 (102999328): mitogen-activated protein kinase kinase kinase 5 [K04426; EC 2.7.11.25]
- MAP3K7 (103019299): mitogen-activated protein kinase kinase kinase 7 [K04427; EC 2.7.11.25]
- MAP2K7 (103011683): mitogen-activated protein kinase kinase 7 [K04431; EC 2.7.12.2]
- MAPK8 (102997603): mitogen-activated protein kinase 8 [K04440; EC 2.7.11.24]
- MAPK9 (103007019): mitogen-activated protein kinase 9 [K04440; EC 2.7.11.24]
- MAPK10 (103008728): mitogen-activated protein kinase 10 [K04440; EC 2.7.11.24]
- JUN (103001311): transcription factor AP-1-like [K04448]
- 103014668: transcription factor AP-1-like [K04448]
- XIAP (103010212): X-linked inhibitor of apoptosis [K04725; EC 2.3.2.27]
- AIFM1 (103012032): apoptosis-inducing factor 1 [K04727; EC 1.-.-.-]
- ATM (102999600): ATM serine/threonine kinase [K04728; EC 2.7.11.1]
- TSPO (103015064): translocator protein [K05770]
- TSPO2 (103016512): translocator protein 2 [K05770]
- MFN2 (103019535): mitofusin 2 [K06030; EC 3.6.5.-]
- ATR (103017117): ATR serine/threonine kinase [K06640; EC 2.7.11.1]
- LMNB2 (103013052): lamin B2 [K07611]
- LMNB1 (103018053): lamin B1 [K07611]
- KRAS (103015457): KRAS proto-oncogene, GTPase [K07827]
- RHOT1 (103008788): mitochondrial Rho GTPase 1 [K07870; EC 3.6.5.-]
- HTRA2 (103003966): HtrA serine peptidase 2 [K08669; EC 3.4.21.108]
- 102999215: cytochrome c-like [K08738]
- 103003361: cytochrome c-like [K08738]
- 103004375: cytochrome c-like [K08738]
- 103017780: cytochrome c 2-like [K08738]
- LATS2 (103012525): large tumor suppressor kinase 2 [K08791; EC 2.7.11.1]
- LATS1 (103020114): large tumor suppressor kinase 1 [K08791; EC 2.7.11.1]
- EIF2AK3 (103020488): eukaryotic translation initiation factor 2 alpha kinase 3 [K08860; EC 2.7.11.1]
- ELF2 (103000238): E74 like ETS transcription factor 2 [K09428]
- ELF4 (103014005): E74 like ETS transcription factor 4 [K09428]
- ELF1 (103020818): E74 like ETS transcription factor 1 [K09428]
- TRAF4 (103020623): TNF receptor associated factor 4 [K09848]
- TP63 (103005802): tumor protein p63 [K10149]
- BIRC6 (102999046): baculoviral IAP repeat containing 6 [K10586; EC 2.3.2.23]
- SAV1 (102998764): scaffold protein salvador [K16686]
- DNM1L (103015652): dynamin 1 like [K17065; EC 3.6.5.5]
- DUSP10 (103018451): dual specificity phosphatase 10 [K20216; EC 3.1.3.16, 3.1.3.48]
- PARP1 (102999567): poly(ADP-ribose) polymerase 1 [K24070; EC 2.4.2.30]
